L-cysteine biosynthesis in Rhizobium aethiopicum

Class: Amino-acid biosynthesis. Proteins placed by automatic annotation (unreviewed entries).

Sub-pathway: L-cysteine from L-serine
Step 1 of 2: serine O-acetyltransferase (EC 2.3.1.30). Genes: GGD53_001617 (A0A7W6MFA8), GGD53_002888 (A0A7W6MHB6)
  L-serine + acetyl-CoA = O-acetyl-L-serine + CoA [RHEA:24560]
